Tizanidine (SMP0125127, PW126665)

Organism: Homo sapiens
Category: Drug Action

Summary:
Tizanidine is an alpha-2 adrenergic agonist used for the management of muscle spasm, which may result from the effects of multiple sclerosis, stroke, an acquired brain injury, or a spinal cord injury. Spasticity is an increase in muscle accompanied by uncontrolled, repetitive contractions of skeletal muscles which are involuntary. Activation of alpha-2 adrenergic receptors on the presynaptic spinal motor neurons lead to the activation of Gi signaling cascade. This inhibits adenylyl cyclase and inactivates protein kinase A, thus decreasing calcium ion entry into the cell. Calcium in the cell is responsible for triggering the release of excitatory neurotransmitters such as glutamate (and aspartate) into the synapse. Glutamate acts on AMPA and NMDA receptors on the post synaptic motor neurons. Activation of AMPA receptors causes the influx of sodium in the post synaptic neuron. Activation of NMDA receptors causes an influx of calcium into the post synaptic neuron. The influx of positive ions in the cytosol causing depolarization of the motor neurons which then transmits a signal to muscle, causing muscle contraction/excitation. With reduced calcium entry in the presynaptic neuron, glutamate release is inhibited and less NMDA and AMPA receptors are activated, preventing depolarization of motor neurons and decreasing muscle contractions and spasms. Common adverse effects of taking tizanidine include drowsiness, blurred vision, dry mouth, weakness, constipation, nervousness, dizziness, hallucinations, dyskinesia, rhinitis.

Reactions among these elements:
1. Adenosine triphosphate => cAMP + Pyrophosphate; catalyst: Adenylyl cyclase complex (ADCY1, ADCY2, ADCY3, ADCY5, ADCY6, ADCY7, ADCY8, ADCY9, ADCY4)

Proteins:
Alpha-2A adrenergic receptor (ADRA2A, P08913); Adenylate cyclase type 9 (ADCY9, O60503); cAMP-dependent protein kinase catalytic subunit alpha (PRKACA, P17612); cAMP-dependent protein kinase catalytic subunit beta (PRKACB, P22694); cAMP-dependent protein kinase type I-alpha regulatory subunit (PRKAR1A, P10644); cAMP-dependent protein kinase catalytic subunit gamma (PRKACG, P22612); cAMP-dependent protein kinase type I-beta regulatory subunit (PRKAR1B, P31321); cAMP-dependent protein kinase type II-beta regulatory subunit (PRKAR2B, P31323); cAMP-dependent protein kinase type II-alpha regulatory subunit (PRKAR2A, P13861); Voltage-dependent P/Q-type calcium channel subunit alpha-1A (CACNA1A, O00555); Voltage-dependent L-type calcium channel subunit beta-1 (CACNB1, Q02641); Voltage-dependent calcium channel subunit alpha-2/delta-2 (CACNA2D2, Q9NY47); Glutamate [NMDA] receptor subunit epsilon-1 (GRIN2A, Q12879); Glutamate [NMDA] receptor subunit zeta-1 (GRIN1, Q05586); Glutamate [NMDA] receptor subunit epsilon-3 (GRIN2C, Q14957); Glutamate [NMDA] receptor subunit epsilon-2 (GRIN2B, Q13224); Glutamate [NMDA] receptor subunit epsilon-4 (GRIN2D, O15399); Glutamate [NMDA] receptor subunit 3A (GRIN3A, Q8TCU5); Glutamate [NMDA] receptor subunit 3B (GRIN3B, O60391); Vesicular glutamate transporter 1 (SLC17A7, Q9P2U7); Excitatory amino acid transporter 2 (SLC1A2, P43004); Glutaminase kidney isoform, mitochondrial (GLS, O94925); Protein kinase

Genes in the diagram:
GRIA1, GRIA2

Compounds and other labels in the diagram:
Activation; Adenosine triphosphate; Adenylyl cyclase; Ammonium; Calcium; L-Glutamic acid; L-Glutamine; Magnesium; Protein kinase A; Pyrophosphate; Sodium; Tizanidine; Water

References:
PMID 30137790, PMID 11176968, PMID 10049321, PMID 8898206, PMID 1385409, PMID 1309651, PMID 7916667, PMID 9880589, PMID 10766861, PMID 10762351, PMID 2823383, PMID 2568356, PMID 2170371, PMID 2843813